A KEGG organism pathway
Organism: Frigidibacter mobilis (Prokaryotes > Bacteria > Alphaproteobacteria > Frigidibacter)
Derived from the reference map by orthology, which does not show that the pathway is active here.

## Reactions
* Trinitrotoluene => 4-Hydroxylamino-2,6-dinitrotoluene. Trinitrotoluene + 2 NADPH + 2 H+ <=> 4-Hydroxylamino-2,6-dinitrotoluene + 2 NADP+ + H2O (R08014, EC 1.-.-.-). Catalysed by N-ethylmaleimide reductase: AKL17_1773.
* 2,4-Diamino-6-nitrotoluene <=> 2,4-Diamino-6-hydroxylaminotoluene (R08034, EC 1.12.99.6). Catalysed by hydrogenase large subunit: AKL17_1475; hydrogenase small subunit: AKL17_1476; uptake hydrogenase small subunit: AKL17_1480; uptake hydrogenase large subunit: AKL17_1479.
* Trinitrotoluene => 4-Hydroxylamino-2,6-dinitrotoluene. Trinitrotoluene + 2 NADH + 2 H+ <=> 4-Hydroxylamino-2,6-dinitrotoluene + 2 NAD+ + H2O (R08017, EC 1.-.-.-). Catalysed by N-ethylmaleimide reductase: AKL17_1773.
* Trinitrotoluene => 2-Hydroxylamino-4,6-dinitrotoluene. Trinitrotoluene + 2 NADH + 2 H+ <=> 2-Hydroxylamino-4,6-dinitrotoluene + 2 NAD+ + H2O (R08042, EC 1.-.-.-). Catalysed by N-ethylmaleimide reductase: AKL17_1773.

Name of this pathway: Nitrotoluene degradation - Frigidibacter mobilis
KEGG pathway daa00633
Class: Metabolism > Xenobiotics biodegradation and metabolism
